Organism: Thermanaerovibrio acidaminovorans DSM 6589, genome GCF_000024905.1 (Synergistota); 7 of 11 orthologous groups of one pathway present.

- Cdd, Cytidine deaminase (COG0295; EC 3.5.4.5): TACI_RS05495 (WP_242601072.1, 137 aa)
  (1) cytidine + H2O + H(+) = uridine + NH4(+). (2) 2'-deoxycytidine + H2O + H(+) = 2'-deoxyuridine + NH4(+)
- SsnA, Cytosine deaminase (COG0402; EC 3.5.4.1): TACI_RS02110 (WP_164925105.1, 441 aa), TACI_RS02870 (WP_012869324.1, 398 aa), TACI_RS05315 (WP_012869781.1, 424 aa)
  cytosine + H2O + H(+) = uracil + NH4(+)
- Upp, Uracil phosphoribosyltransferase (COG0035; EC 2.4.2.9): TACI_RS04830 (WP_164925381.1, 368 aa)
  UMP + diphosphate = 5-phospho-alpha-D-ribose 1-diphosphate + uracil
- PyrR, Uracil phosphoribosyltransferase (COG2065; EC 2.4.2.9): TACI_RS05650 (WP_012869840.1, 179 aa)
  UMP + diphosphate = 5-phospho-alpha-D-ribose 1-diphosphate + uracil
- Udk, Uridine kinase (COG0572; EC 2.7.1.48): TACI_RS07010 (WP_012870103.1, 547 aa)
  (1) uridine + ATP = UMP + ADP + H(+). (2) cytidine + ATP = CMP + ADP + H(+)
- DeoA, Thymidine phosphorylase (COG0213; EC 2.4.2.4): TACI_RS05250 (WP_012869768.1, 447 aa)
  thymidine + phosphate = 2-deoxy-alpha-D-ribose 1-phosphate + thymine
- URH1, Pyrimidine-specific ribonucleoside hydrolase (COG1957; EC 3.2.2.8): TACI_RS02830 (WP_164925117.1, 313 aa)
  a pyrimidine ribonucleoside + H2O = a pyrimidine nucleobase + D-ribose
Not found in this genome: NrdB (COG0208), NrdA (COG0209), Tdk (COG1435), Udp (COG2820)

Pathway or system: Pyrimidine salvage.
